wogonin metabolism

Organism: Anacardium occidentale
Source: CashewCyc enzyme list, placed on PMN pathways by enzyme name (computationally predicted pathway/genome database)

Identifier: PWY-7213
Pathway class: Flavone Biosynthesis
Evidence in the reference record: computational

Summary (from the reference record of this pathway):
Scutellaria baicalensis (Baikal skullcap), a species of the Lamiacea family, belongs to the 50 most important medicinal herbs used in traditional Chinese medicine. Especially the roots of this plant are rich on flavones which are characteristic tracer compounds in Scutellaria plants. The flavone aglycones and glucuronide baicalin, baicalein (see baicalein metabolism), wogonin 7-O-β-D-glucuronate and wogonin are the most extensively studied flavones from Scutellaria and have shown interesting pharmacological properties [PMID 20708926]. Wogonin has been shown its antitumor properties by inducing apoptosis in malignant cells [PMID 23371323], inhibits the hydrogen peroxide induced vascular permeability which may have therapeutic potential for treating breast cancer [PMID 23246481], showed neuro-protective properties in human neural stem cells [PMID 23063682] and has been successfully tested as agent against ocular diseases [PMID 22928823]. The metabolism of wogonin comprises 7-O-glucurosylation [PMID 10724177], deglucuronidation, [PMID 8593473], [PMID 10858442] and 7-O-glucosylation [PMID 10872235] reactions. In contrary to baicalein the 8-methylated flavone wogonin is not an accepted substrate for cell wall peroxidases and therefore not involved in the detoxification of hydrogen peroxide (see baicalein degradation (hydrogen peroxide detoxification)).

Reactions in order:
1. UDP-α-D-glucuronate + wogonin => UDP + wogonin 7-O-β-D-glucuronate + H+ (EC 2.4.1.253; RXN-14060)
   no enzyme is linked to this step in the database
   follows step 2
2. wogonin 7-O-β-D-glucuronate + H2O => wogonin + D-glucopyranuronate (EC 3.2.1.167; RXN-14062)
   no enzyme is linked to this step in the database
3. wogonin + UDP-α-D-glucose => wogonin 7-O-β-D-glucoside + UDP + H+ (EC 2.4.1; RXN-14239)
   enzyme: wogonin 7-O-glucosyltransferase, encoded by Anaoc.0656s0011

Genes (1): Anaoc.0656s0011
